Protoheme biosynthesis in Flavobacterium dankookense

Class: Porphyrin-containing compound metabolism. Proteins placed by automatic annotation (unreviewed entries).

Sub-pathway: protoheme from protoporphyrin-IX
Step 1 of 1: protoporphyrin ferrochelatase (EC 4.98.1.1); coproporphyrin ferrochelatase (EC 4.99.1.9). Genes: hemH (BC748_2134, A0A4R6QC30)
  heme b + 2 H(+) = protoporphyrin IX + Fe(2+) [RHEA:22584]
  Fe-coproporphyrin III + 2 H(+) = coproporphyrin III + Fe(2+) [RHEA:49572]
